Organism: Mesorhizobium loti. Proteins placed by automatic annotation (unreviewed entries).

Sub-pathway: (S)-malate from isocitrate
Step 2 of 2: malate synthase (EC 2.3.3.9). Genes: glcB (C8D77_105362, A0A8E3B4H8)
  glyoxylate + acetyl-CoA + H2O = (S)-malate + CoA + H(+) [RHEA:18181]

Pathway: glyoxylate cycle (carbohydrate metabolism) in Mesorhizobium loti.
